Organism: Muriicola soli. Proteins placed by automatic annotation (unreviewed entries).

Sub-pathway: phenylpyruvate from prephenate
Step 1 of 1: prephenate dehydratase (EC 4.2.1.51). Genes: EQY75_01855 (A0A411E6S8)
  prephenate + H(+) = 3-phenylpyruvate + CO2 + H2O [RHEA:21648]

Pathway: L-phenylalanine biosynthesis (amino-acid biosynthesis) in Muriicola soli.
